Organism: Gemmata massiliana. Proteins placed by automatic annotation (unreviewed entries).

Sub-pathway: 5-aminolevulinate from L-glutamyl-tRNA(Glu)
Step 1 of 2: glutamyl-tRNA reductase (EC 1.2.1.70). Genes: hemA (SOIL9_07070, A0A6P2D8F6)
  (S)-4-amino-5-oxopentanoate + tRNA(Glu) + NADP(+) = L-glutamyl-tRNA(Glu) + NADPH + H(+) [RHEA:12344]
Step 2 of 2: glutamate-1-semialdehyde 2,1-aminomutase (EC 5.4.3.8). Genes: hemL (SOIL9_17110, A0A6P2D4K5)
  (S)-4-amino-5-oxopentanoate = 5-aminolevulinate [RHEA:14265]

Sub-pathway: coproporphyrinogen-III from 5-aminolevulinate
Step 1 of 4: porphobilinogen synthase (EC 4.2.1.24). Genes: SOIL9_11820 (A0A6P2DAH0)
  2 5-aminolevulinate = porphobilinogen + 2 H2O + H(+) [RHEA:24064]

Pathway: protoporphyrin-IX biosynthesis (porphyrin-containing compound metabolism) in Gemmata massiliana.
